Other types of O-glycan biosynthesis - Acropora muricata (staghorn coral)
KEGG pathway amua00514
Organism: Acropora muricata (staghorn coral) (Eukaryotes > Animals > other Eumetazoa > Cnidarians)
The steps and any description are KEGG's general ones. This genome's genes are matched to them by orthology.
Only part of this genome's gene assignments is listed here.
Class: Metabolism > Glycan biosynthesis and metabolism

[Reactions]
  UDP-D-galactose + Tn antigen <=> UDP + Thomsen-Friedenreich antigen (R05908, EC 2.4.1.122). Catalysed by glycoprotein-N-acetylgalactosamine 3-beta-galactosyltransferase: 136929986.
  UDP-N-acetyl-D-glucosamine + G13052 <=> UDP + G13053 (R09296, EC 2.4.1.222). Catalysed by fringe: 136919918.
